Organism: Picrophilus oshimae DSM 9789. Proteins placed by automatic annotation (unreviewed entries).

Sub-pathway: spermidine from putrescine
Step 1 of 1: spermidine synthase (EC 2.5.1.16). Genes: speE (SAMN02745355_0380, A0A8G2FW00)
  S-adenosyl 3-(methylsulfanyl)propylamine + putrescine = S-methyl-5'-thioadenosine + spermidine + H(+) [RHEA:12721]

Pathway: spermidine biosynthesis (amine and polyamine biosynthesis) in Picrophilus oshimae DSM 9789.
